A KEGG organism pathway
Organism: Pseudomonas germanica (Prokaryotes > Bacteria > other Gammaproteobacteria > Pseudomonas)
Projected from a reference pathway through KEGG orthologs, so not all of it need apply to this organism.
Only part of this genome's gene assignments is listed here.

Genes:
  petA (J0G10_25705): ubiquinol-cytochrome c reductase iron-sulfur subunit [K00411; EC 7.1.1.8]

The pathway described above: Efferocytosis - Pseudomonas germanica
KEGG pathway pgf04148
Class: Cellular Processes > Transport and catabolism
